Organism: Qipengyuania soli. Proteins placed by automatic annotation (unreviewed entries).

Member: L-erythrulose-1-phosphate isomerase (EC 5.3.1.33). Genes: tpiA (IRL76_05950, A0A7S8F6H6)
  L-erythrulose 1-phosphate = D-erythrulose 4-phosphate [RHEA:49588]

Pathway: erythritol degradation (carbohydrate metabolism) in Qipengyuania soli.
